Thiamine diphosphate biosynthesis in Christiangramia gaetbulicola

Class: Cofactor biosynthesis. Proteins placed by automatic annotation (unreviewed entries).

Sub-pathway: thiamine diphosphate from thiamine phosphate
Step 1 of 1: thiamine-phosphate kinase (EC 2.7.4.16). Genes: thiL (C8P64_1194, A0A2T6AN03)
  thiamine phosphate + ATP = thiamine diphosphate + ADP [RHEA:15913]
